GDP-alpha-D-mannose biosynthesis in Operophtera brumata

Class: Nucleotide-sugar biosynthesis. Proteins placed by automatic annotation (unreviewed entries).

Sub-pathway: alpha-D-mannose 1-phosphate from D-fructose 6-phosphate
Step 1 of 2: mannose-6-phosphate isomerase (EC 5.3.1.8). Genes: OBRU01_12963 (A0A0L7LAM8)
  D-mannose 6-phosphate = D-fructose 6-phosphate [RHEA:12356]
Step 2 of 2: phosphomannomutase (EC 5.4.2.8). Genes: OBRU01_02904 (A0A0L7LSL4)
  alpha-D-mannose 1-phosphate = D-mannose 6-phosphate [RHEA:11140]
